Organism: Lotus japonicus
Source: PlantRegMap
Method: promoter motif matches that lie in conserved elements or pass the FunTFBS conservation filter

Targets with a functional binding site (FunTFBS) (83):
Lj6g3v1382270, Lj0g3v0307929, Lj0g3v0262789, Lj3g3v3752180, Lj3g3v0950900, Lj4g3v0575430, Lj2g3v1757210, Lj0g3v0086609, Lj4g3v1330790, Lj0g3v0036099, Lj1g3v0268760, Lj2g3v0062630, Lj1g3v3317390, Lj5g3v1697110, Lj5g3v0090540, Lj0g3v0296839, Lj0g3v0284949, Lj2g3v1068620, Lj5g3v0529270, Lj4g3v0341240, Lj0g3v0266519, Lj6g3v0523960, Lj4g3v1334970, Lj0g3v0186909, Lj0g3v0259599,
Lj0g3v0251349, Lj3g3v1959020, Lj0g3v0270089, Lj2g3v0062620, Lj0g3v0244769, Lj3g3v0478180, Lj3g3v0937700, Lj2g3v0062610, Lj4g3v2603920, Lj4g3v1345800, Lj0g3v0288819, Lj4g3v1073460, Lj1g3v0410150, Lj4g3v0620610, Lj1g3v3053740, Lj2g3v0856590, Lj2g3v3249960, Lj2g3v2856070, Lj0g3v0283669, Lj3g3v1959010, Lj1g3v4419970, Lj1g3v3641910, Lj0g3v0293709, Lj3g3v1102860, Lj1g3v2546210,
Lj1g3v1584660, Lj5g3v0409300, Lj0g3v0294639, Lj0g3v0117999, Lj0g3v0294629, Lj0g3v0248199, Lj5g3v0658230, Lj1g3v4807600, Lj6g3v1066070, Lj2g3v0914780, Lj4g3v0451260, Lj0g3v0240719, Lj4g3v0338330, Lj1g3v1813270, Lj0g3v0322209, Lj2g3v1415230, Lj0g3v0113839, Lj6g3v0934830, Lj3g3v2576480, Lj0g3v0315609, Lj0g3v0219699, Lj0g3v0259589, Lj5g3v0091590, Lj6g3v0934840, Lj3g3v1062510,
Lj0g3v0318379, Lj2g3v0661700, Lj1g3v0270490, Lj0g3v0097689, Lj1g3v1319360, Lj0g3v0204049, Lj0g3v0133469, Lj0g3v0134509

Targets with a motif in a conserved element (501):
Lj0g3v0328009 Lj0g3v0327599 Lj0g3v0299749 Lj0g3v0339659 Lj0g3v0330819 Lj4g3v0484060 Lj0g3v0321129 Lj0g3v0113729 Lj0g3v0357379 Lj6g3v1318690 Lj1g3v4538860 Lj0g3v0160579 Lj0g3v0359719 Lj0g3v0295659 Lj4g3v2139620 Lj0g3v0291019 Lj3g3v0809860 Lj4g3v0620360 Lj0g3v0291869 Lj6g3v1333160 Lj3g3v1403850 Lj0g3v0197649 Lj0g3v0341159 Lj2g3v1613140 Lj0g3v0321969
Lj6g3v1629460 Lj0g3v0317119 Lj0g3v0325839 Lj0g3v0361919 Lj0g3v0354659 Lj0g3v0330349 Lj0g3v0293209 Lj0g3v0297919 Lj5g3v1171060 Lj6g3v2017420 Lj0g3v0337309 Lj0g3v0315229 Lj4g3v0473640 Lj0g3v0355519 Lj0g3v0337989 Lj4g3v1321030 Lj0g3v0344919 Lj0g3v0332109 Lj0g3v0315369 Lj0g3v0299359 Lj0g3v0320009 Lj0g3v0310499 Lj0g3v0318199 Lj0g3v0294369 Lj0g3v0320799
Lj0g3v0339989 Lj0g3v0361019 Lj0g3v0300979 Lj2g3v0911860 Lj0g3v0333069 Lj6g3v1329780 Lj0g3v0301609 Lj0g3v0330409 Lj0g3v0328769 Lj0g3v0341259 Lj2g3v0523260 Lj0g3v0320099 Lj0g3v0361829 Lj4g3v0804520 Lj1g3v1698930 Lj2g3v1024160 Lj0g3v0306649 Lj0g3v0305359 Lj0g3v0331419 Lj0g3v0345219 Lj0g3v0352769 Lj0g3v0360209 Lj0g3v0330989 Lj0g3v0361279 Lj1g3v2628720
Lj1g3v3218160 Lj3g3v0708180 Lj0g3v0201939 Lj0g3v0306599 Lj1g3v1020040 Lj1g3v4538850 Lj3g3v3557030 Lj1g3v4026060 Lj0g3v0300629 Lj6g3v2171880 Lj0g3v0310749 Lj0g3v0329979 Lj0g3v0333019 Lj1g3v0809850 Lj0g3v0331509 Lj0g3v0323529 Lj1g3v2052990 Lj1g3v4996210 Lj0g3v0314139 Lj0g3v0308399 Lj0g3v0322449 Lj2g3v3224150 Lj0g3v0328669 Lj0g3v0319369 Lj0g3v0353709
Lj0g3v0317739 Lj2g3v1455420 Lj0g3v0315009 Lj0g3v0325449 Lj0g3v0338889 Lj0g3v0304409 Lj0g3v0343569 Lj0g3v0197629 Lj0g3v0302209 Lj4g3v0484070 Lj1g3v1942850 Lj1g3v4093230 Lj0g3v0308049 Lj0g3v0334479 Lj0g3v0364039 Lj0g3v0340449 Lj0g3v0293049 Lj4g3v0804510 Lj0g3v0120639 Lj0g3v0350159 Lj0g3v0326709 Lj4g3v0890290 Lj0g3v0282129 Lj0g3v0129879 Lj0g3v0095149
Lj0g3v0343659 Lj0g3v0351609.2 Lj0g3v0313149 Lj0g3v0351499 Lj0g3v0231039 Lj0g3v0330909 Lj0g3v0296609 Ljmitog3v0000760 Lj0g3v0322679 Lj6g3v0932370 Lj0g3v0340689 Lj0g3v0359239 Lj0g3v0301339 Lj0g3v0008639 Lj0g3v0322609 Lj0g3v0309059 Lj0g3v0356789 Lj0g3v0327529 Lj0g3v0290439 Lj0g3v0315969 Lj0g3v0333419 Lj0g3v0316579 Lj0g3v0331379 Lj0g3v0318599 Lj0g3v0313839
Lj0g3v0301059 Lj6g3v2218610 Lj0g3v0335549 Lj2g3v1728840 Lj0g3v0339829 Lj0g3v0361849 Lj0g3v0343069 Lj2g3v1196400 Lj0g3v0298719 Lj0g3v0302529 Lj4g3v0338370 Lj1g3v1019010 Lj0g3v0329839 Lj3g3v0965630 Lj0g3v0297909 Lj4g3v2080390 Lj0g3v0339679 Lj0g3v0347409 Lj6g3v0082150 Lj0g3v0325869 Lj0g3v0190669 Lj6g3v2017430 Lj0g3v0354969 Lj0g3v0313649 Lj0g3v0310389
Lj0g3v0335919 Lj0g3v0288909 Lj0g3v0359679 Lj5g3v0657080 Lj0g3v0317489 Lj0g3v0305159 Lj0g3v0303539 Lj0g3v0339019 Lj2g3v1572000 Lj0g3v0293069 Lj0g3v0316769 Lj0g3v0347609 Lj0g3v0306979 Lj0g3v0236819 Lj0g3v0364029 Lj0g3v0364419 Lj0g3v0322349 Lj1g3v4728890 Lj0g3v0335129 Lj0g3v0346739 Lj0g3v0327319 Lj2g3v0855190 Lj0g3v0343439 Lj0g3v0294459 Lj0g3v0321159
Lj0g3v0336339 Lj5g3v2165000 Lj1g3v4081470 Lj4g3v0398300 Lj0g3v0020849 Lj0g3v0131319 Lj0g3v0294539 Lj0g3v0196399 Lj0g3v0342859 Lj0g3v0318579 Lj0g3v0355529 Lj0g3v0306369 Lj0g3v0301169 Lj0g3v0198589 Lj0g3v0291669 Lj0g3v0019959 Lj0g3v0340709 Lj0g3v0328139 Lj0g3v0298179 Lj0g3v0324729 Lj0g3v0342849 Lj0g3v0348989 Lj0g3v0304719 Lj3g3v0338900 Lj0g3v0038739
Lj0g3v0322079 Lj3g3v0290370 Lj0g3v0293459 Lj0g3v0298519 Lj5g3v2057390 Lj0g3v0236929 Lj2g3v2172980 Lj0g3v0301329 Lj0g3v0350599 Lj2g3v1106440 Lj0g3v0329829 Lj4g3v0338380 Lj0g3v0325849 Lj0g3v0318359 Lj0g3v0200629 Lj4g3v0526630 Lj0g3v0047359 Lj0g3v0327449 Lj0g3v0352369 Lj0g3v0325879 Lj0g3v0302769 Lj0g3v0102709 Lj0g3v0336679 Lj0g3v0337149 Lj0g3v0352709
Ljmitog3v0000860 Lj0g3v0352649 Lj0g3v0311689 Lj6g3v1722700 Lj0g3v0336629 Lj0g3v0353849 Lj0g3v0363319 Lj0g3v0212899 Lj2g3v1068390 Lj0g3v0320979 Lj4g3v2692380 Lj0g3v0331399 Lj0g3v0312399 Lj0g3v0337619 Lj0g3v0291759 Lj5g3v1631040 Lj0g3v0300469 Lj0g3v0054069 Lj5g3v2149450 Lj0g3v0332849 Lj0g3v0302039 Lj0g3v0313849 Lj0g3v0309609 Lj0g3v0330879 Lj0g3v0359949
Lj0g3v0201959 Lj0g3v0303659 Lj1g3v1376630 Lj1g3v3091520 Lj0g3v0305039 Lj0g3v0317509 Lj0g3v0329479 Lj0g3v0088909 Lj4g3v0282280 Lj0g3v0334659 Lj0g3v0292769 Lj0g3v0354739 Lj0g3v0344949 Lj4g3v2693610 Lj5g3v1889510 Lj0g3v0364189 Lj0g3v0359019 Lj0g3v0124109 Lj0g3v0035909 Lj0g3v0162179 Lj5g3v2182420 Lj0g3v0363309 Lj0g3v0336929 Lj0g3v0359709 Lj0g3v0288989
Lj0g3v0341039 Lj2g3v0025840 Lj0g3v0296899 Lj4g3v0548770 Lj0g3v0320249 Ljchlorog3v0003230 Lj0g3v0331549 Lj2g3v0907520 Lj4g3v1723000 Lj0g3v0333399 Lj0g3v0289199 Lj0g3v0315599 Lj6g3v1201190 Lj2g3v3105910 Lj0g3v0350809 Lj0g3v0345549 Lj0g3v0356309 Lj0g3v0347889 Lj0g3v0362919 Lj0g3v0319709 Lj0g3v0258069 Lj0g3v0363429 Lj1g3v3458720 Lj2g3v1455440 Lj0g3v0330389
Lj0g3v0329219 Lj0g3v0168819 Lj1g3v2952280 Lj0g3v0321499 Lj0g3v0311839 Lj0g3v0046859 Lj0g3v0059359 Lj0g3v0310459 Lj0g3v0351039 Lj0g3v0305829 Lj0g3v0328679 Lj5g3v1014520 Lj0g3v0324409 Lj4g3v1223640 Lj5g3v0805100 Lj0g3v0343289 Lj0g3v0313429 Lj0g3v0306069 Lj0g3v0324219 Lj2g3v1778700 Lj0g3v0310729 Lj0g3v0333639 Lj0g3v0348019 Lj1g3v4093220 Lj3g3v2823260
Lj0g3v0363199 Lj1g3v3381440 Lj0g3v0323299 Lj0g3v0321279 Lj6g3v2218600 Lj0g3v0357529 Lj0g3v0354269 Lj0g3v0158889 Lj0g3v0124479 Lj0g3v0364279 Lj0g3v0324369 Lj0g3v0362109 Lj0g3v0330009 Lj0g3v0294889 Lj0g3v0018689 Lj0g3v0333389 Lj2g3v3149210 Lj0g3v0298669 Lj0g3v0342979 Lj0g3v0295929 Lj0g3v0302509 Lj0g3v0308739 Lj0g3v0302599 Lj0g3v0324539 Lj0g3v0362299
Lj0g3v0151789 Lj0g3v0299849 Lj0g3v0313159 Lj0g3v0337779 Lj0g3v0309089 Lj1g3v1380820 Lj5g3v1949830 Lj0g3v0348359 Lj0g3v0357749 Lj0g3v0362049 Lj0g3v0340159 Lj0g3v0361069 Lj0g3v0355839 Lj1g3v4591100 Lj0g3v0059769 Lj0g3v0359459 Lj4g3v0484820 Lj0g3v0328919 Lj2g3v1105380 Lj4g3v2576070 Lj0g3v0314559 Lj0g3v0352759 Lj0g3v0353839 Lj0g3v0326379 Lj0g3v0296149
Lj0g3v0353059 Lj1g3v4515690 Lj0g3v0341579 Lj6g3v2171870 Lj0g3v0317779 Lj2g3v3105950 Lj0g3v0361419 Lj0g3v0303739 Lj0g3v0353579 Lj3g3v2477740 Lj0g3v0333029 Lj0g3v0322539 Lj0g3v0335679 Lj0g3v0131099 Lj0g3v0326499 Lj0g3v0318059 Lj0g3v0289579 Lj0g3v0274499 Lj2g3v2089580 Lj3g3v0597310 Lj0g3v0092269 Lj1g3v4107050 Lj0g3v0298599 Lj0g3v0312769 Lj4g3v0299450
Lj0g3v0322429 Lj0g3v0363419 Lj0g3v0325759 Lj0g3v0322089 Lj0g3v0356809 Lj0g3v0312619 Lj0g3v0353799 Lj6g3v0519460 Lj0g3v0348029 Lj0g3v0331259 Lj0g3v0315109 Lj6g3v1968110 Lj0g3v0290119 Lj0g3v0329859 Lj0g3v0345079 Lj0g3v0363069 Lj0g3v0314739 Lj0g3v0321269 Lj0g3v0333039 Lj0g3v0303229 Lj0g3v0323989 Lj1g3v0809840 Lj0g3v0290809 Lj0g3v0292629 Lj0g3v0330419
Lj0g3v0336669 Lj0g3v0340319 Lj2g3v3105980 Lj0g3v0328289 Lj0g3v0353819 Lj0g3v0345469 Lj1g3v4538880 Lj0g3v0294879 Lj0g3v0313669 Lj2g3v1105370 Lj2g3v0948370 Lj0g3v0062869 Lj0g3v0359299 Lj0g3v0344299 Lj0g3v0333059 Lj0g3v0325999 Lj0g3v0362839 Lj3g3v1061360 Lj0g3v0213119 Lj0g3v0313079 Lj0g3v0361579 Lj5g3v1171080 Lj0g3v0059979 Lj0g3v0292789 Lj0g3v0315249
Lj0g3v0323089 Lj0g3v0324089 Lj0g3v0362609 Lj0g3v0334699 Lj0g3v0321359 Lj0g3v0356039 Lj0g3v0353699 Lj0g3v0295549 Lj0g3v0352729 Lj0g3v0088889 Lj0g3v0163479 Lj2g3v3224120 Lj0g3v0323719 Lj0g3v0341459 Lj3g3v0075610 Lj0g3v0337379 Lj0g3v0351149 Lj0g3v0308639 Lj0g3v0301779 Lj0g3v0312729 Lj0g3v0285199 Lj0g3v0300759 Lj2g3v0855180 Lj0g3v0318209 Lj0g3v0290719
Lj0g3v0334719

Regulon: Lj1g3v0886560 targets
